Dimethylallyl diphosphate biosynthesis in Pseudomonas jinjuensis

Class: Isoprenoid biosynthesis. Proteins placed by automatic annotation (unreviewed entries).

Sub-pathway: dimethylallyl diphosphate from (2E)-4-hydroxy-3-methylbutenyl diphosphate
Step 1 of 1: 4-hydroxy-3-methylbut-2-enyl diphosphate reductase (EC 1.17.7.4). Genes: ispH (SAMN05216193_11651, A0A1H0MM36)
  isopentenyl diphosphate + 2 oxidized [2Fe-2S]-[ferredoxin] + H2O = (2E)-4-hydroxy-3-methylbut-2-enyl diphosphate + 2 reduced [2Fe-2S]-[ferredoxin] + 2 H(+) [RHEA:24488]
  dimethylallyl diphosphate + 2 oxidized [2Fe-2S]-[ferredoxin] + H2O = (2E)-4-hydroxy-3-methylbut-2-enyl diphosphate + 2 reduced [2Fe-2S]-[ferredoxin] + 2 H(+) [RHEA:24825]
